Clusters of the STRING functional association network
Organism: Streptomyces tsukubensis

Mixed, incl. S-adenosyl methyltransferase, and Regulation of secretion: OON83054.1, OON82211.1, OON81934.1, OON81725.1, OON80078.1, OON80079.1, OON80080.1, OON79650.1, OON75349.1, OON75351.1, OON74750.1, OON74692.1, OON73244.1, OON72664.1, OON71618.1, OON70423.1
S-adenosyl methyltransferase, and Regulation of secretion: OON80078.1, OON74750.1, OON74692.1, OON72664.1, OON71618.1
Cytochrome-c oxidase activity, and Ubiquinol-cytochrome-c reductase activity: OON82990.1, OON82615.1, OON79302.1, OON78068.1, OON77673.1, OON77674.1, OON77675.1, OON77676.1, OON77679.1, OON77680.1, OON77681.1, ctaB
Mixed, incl. Regulation of secretion, and S-adenosyl methyltransferase: OON83054.1, OON81934.1, OON81725.1, OON75349.1, OON75351.1, OON73244.1, OON70423.1
Respiratory chain, and Cytochrome b/b6, N-terminal: OON79302.1, OON78068.1, OON77674.1, OON77675.1, OON77680.1
Domain of unknown function DUF397, and S-adenosyl methyltransferase: OON80867.1, OON80868.1, OON77400.1, OON77299.1, OON77300.1, OON72726.1
Mixed, incl. SpoOM protein, and Transglycosylase-associated protein: OON81796.1, OON77274.1, OON76959.1, OON76960.1, OON76463.1, OON75579.1
Domain of unknown function DUF397, and Domain of unknown function DUF5753: OON79702.1, OON79703.1, OON79704.1, OON79705.1, OON79706.1
Mixed, incl. Lantibiotic biosynthesis dehydratase C-term, and FxLD family lantipeptide: OON82033.1, OON82409.1, OON82410.1, OON82088.1, OON82089.1, OON80995.1, OON80996.1, OON80997.1, OON80998.1, OON80999.1, OON75934.1, OON75935.1, OON75936.1, OON75937.1, OON75938.1, OON76017.1, OON75939.1, OON75940.1, OON75941.1, B1H18_23830, OON73297.1, OON73237.1, OON73238.1, OON73298.1, OON73239.1, OON72617.1, OON72618.1, OON72619.1, OON72620.1
Mixed, incl. Lantibiotic biosynthesis dehydratase C-term, and FxLD family lantipeptide: OON82033.1, OON82409.1, OON82410.1, OON82088.1, OON82089.1, OON80995.1, OON80996.1, OON80997.1, OON80998.1, OON80999.1, B1H18_23830, OON73297.1, OON73237.1, OON73238.1, OON73298.1, OON73239.1
Lantibiotic biosynthesis dehydratase C-term, and FxLD family lantipeptide: OON80995.1, OON80996.1, OON80997.1, OON80998.1, OON80999.1, OON73297.1, OON73237.1, OON73238.1, OON73298.1, OON73239.1
Lantibiotic biosynthesis dehydratase C-term, and FxLD family lantipeptide: OON80995.1, OON80996.1, OON80997.1, OON80998.1, OON80999.1
Lantibiotic biosynthesis dehydratase C-term, and FxLD family lantipeptide: OON73297.1, OON73237.1, OON73238.1, OON73298.1, OON73239.1
Mixed, incl. Toxin-antitoxin complex, and Sporulation: OON82033.1, OON82409.1, OON82410.1, OON82088.1, OON82089.1, B1H18_23830
Mixed, incl. FxLD family lantipeptide, and Methyltransferase, FxLD system: OON75937.1, OON75938.1, OON76017.1, OON75939.1, OON75940.1, OON75941.1
Mixed, incl. Helix-turn-helix domain, and Histidine kinase-like ATPase domain: OON72913.1, OON72914.1, OON72915.1, OON72916.1, OON72917.1, OON72918.1, OON72919.1
Mixed, incl. Subtilisin inhibitor, and Transglycosylase SLT domain: OON77308.1, OON77402.1, B1H18_20305, OON76670.1, OON75648.1, OON75335.1, OON74041.1
Mostly uncharacterized, incl. Domain of unknown function DUF5753: B1H18_27855, OON72982.1, OON72983.1, OON73041.1, OON72984.1, OON72985.1, OON72986.1
Mixed, incl. Endopeptidase, NLPC/P60 domain, and Lrp/AsnC ligand binding domain: OON77667.1, OON77669.1, OON77670.1, OON77732.1, OON77671.1, OON77672.1
Mixed, incl. Domain of unknown function DUF5753, and NUDIX hydrolase-like domain superfamily: OON81904.1, OON81616.1, OON81617.1, OON81618.1, OON81619.1, OON81620.1, OON81906.1, B1H18_06710
Mixed, incl. Protein-L-isoaspartate(D-aspartate) O-methyltransferase, and Globin/Protoglobin: OON80746.1, OON80747.1, B1H18_30890, OON72133.1, OON72099.1, OON72100.1
Mixed, incl. HNH nuclease, and SpoOM protein: B1H18_14315, OON78738.1, OON78739.1, OON78884.1, OON76006.1, OON74064.1, OON74048.1, OON74049.1
Mixed, incl. MmyB-like transcription regulator ligand binding, and Mycothiol maleylpyruvate isomerase N-terminal domain: OON82542.1, OON82779.1, OON82809.1, OON82810.1, OON82811.1, OON82818.1, OON82854.1, OON83061.1, OON82078.1, OON81394.1, OON81395.1, OON81449.1, OON81450.1, OON81143.1, OON81094.1, OON81095.1, OON80880.1, OON80967.1, OON80056.1, OON80129.1, OON80130.1, OON80180.1, OON79744.1, OON79693.1, B1H18_14335, OON76978.1, OON77042.1, OON76684.1, OON76685.1, OON76417.1, OON76454.1, OON75355.1, OON75356.1, OON75405.1, OON74869.1, OON74946.1, B1H18_29220, OON72169.1, OON72170.1, OON71765.1
Mixed, incl. MmyB-like transcription regulator ligand binding, and Mycothiol maleylpyruvate isomerase N-terminal domain: OON82542.1, OON82779.1, OON82818.1, OON82854.1, OON83061.1, OON82078.1, OON81394.1, OON81395.1, OON81449.1, OON81450.1, OON81143.1, OON80056.1, OON80129.1, OON80130.1, OON80180.1, OON79693.1, B1H18_14335, OON76978.1, OON76684.1, OON76685.1, OON76417.1, OON76454.1, OON74869.1, OON74946.1, B1H18_29220, OON72169.1, OON72170.1, OON71765.1
Mixed, incl. Mycothiol maleylpyruvate isomerase N-terminal domain, and Glyoxalase-like domain, group 6: OON82542.1, OON82779.1, OON82854.1, OON81394.1, OON81395.1, OON80180.1, OON79693.1, OON76684.1, OON76685.1, OON76417.1, OON76454.1, OON74946.1, OON71765.1
MDMPI C-terminal, and Domain of unknown function DUF5753: OON82854.1, OON81394.1, OON81395.1, OON80180.1, OON76417.1, OON71765.1
MmyB-like transcription regulator ligand binding, and Aldo/keto reductase family: OON82818.1, OON83061.1, OON81449.1, OON81450.1, OON81143.1, OON80056.1, OON80129.1, OON80130.1, B1H18_14335, OON76978.1, OON74869.1, OON72169.1, OON72170.1
MmyB-like transcription regulator ligand binding: OON82818.1, OON83061.1, OON81143.1, OON80056.1, OON76978.1
Mostly uncharacterized, incl. Heme transport, and LysE type translocator: OON82809.1, OON82810.1, OON82811.1, OON81094.1, OON81095.1, OON80880.1, OON80967.1, OON79744.1, OON77042.1, OON75355.1, OON75356.1, OON75405.1
Mixed, incl. Heme transport, and Activator of Hsp90 ATPase homologue 1-like, C-terminal: OON82809.1, OON82810.1, OON82811.1, OON80880.1, OON80967.1, OON79744.1
Mixed, incl. LysE type translocator, and BlaI transcriptional regulatory family: OON81094.1, OON81095.1, OON77042.1, OON75355.1, OON75356.1, OON75405.1
Mixed, incl. Fatty acid desaturase, and Cation/H+ exchanger: OON80782.1, OON80692.1, OON79647.1, OON77270.1, OON77271.1, OON77272.1, OON77273.1, OON75952.1, OON75953.1, OON75954.1, B1H18_29745, OON72420.1, OON72421.1, OON67153.1
Fatty acid desaturase, and Tetracyclin repressor-like MT0489/Rv0472c, C-terminal domain: OON80692.1, OON75952.1, OON75953.1, OON75954.1, OON67153.1
Cation/H+ exchanger, and TrkA-C domain: OON80782.1, OON79647.1, OON77271.1, OON77272.1, OON77273.1
Mostly uncharacterized, incl. Polysaccharide biosynthetic process, and Nucleoside monophosphate catabolic process: OON82657.1, OON82441.1, OON82339.1, OON82340.1, OON82442.1, OON82443.1, OON82341.1, OON82342.1, OON82343.1, OON81602.1, OON81750.1, OON81944.1, B1H18_06790, B1H18_09015, B1H18_14365, OON79294.1, OON78913.1, OON77990.1, OON78059.1, OON77394.1, OON76663.1, OON76664.1, OON76013.1, OON76014.1, B1H18_24190, OON74934.1, OON74935.1, OON74936.1, OON74937.1, OON74938.1, OON74964.1, OON74941.1, OON74942.1, OON74943.1, OON74358.1, OON74039.1, OON73865.1, OON72953.1, OON72446.1, OON72447.1, OON72448.1, OON72449.1, OON72450.1, OON72018.1, OON71553.1, OON71438.1
Mostly uncharacterized, incl. Polysaccharide biosynthetic process, and Sporulation: OON82657.1, OON82441.1, OON82339.1, OON82340.1, OON82442.1, OON82443.1, OON82341.1, OON82342.1, OON82343.1, OON81602.1, OON81750.1, OON81944.1, B1H18_06790, B1H18_09015, B1H18_14365, OON79294.1, OON78913.1, OON77990.1, OON78059.1, OON77394.1, OON76663.1, OON76664.1, OON76013.1, OON76014.1, B1H18_24190, OON74358.1, OON74039.1, OON73865.1, OON72953.1, OON72446.1, OON72447.1, OON72448.1, OON72449.1, OON72450.1, OON72018.1, OON71553.1, OON71438.1
Mostly uncharacterized, incl. Liposaccharide metabolic process, and Sporulation: OON82441.1, OON82339.1, OON82340.1, OON82442.1, OON82443.1, OON82341.1, OON82342.1, OON82343.1, OON81602.1, OON81750.1, OON81944.1, B1H18_06790, B1H18_09015, B1H18_14365, OON79294.1, OON78913.1, OON78059.1, OON77394.1, OON76013.1, OON76014.1, B1H18_24190, OON74358.1, OON74039.1, OON73865.1, OON72953.1, OON72446.1, OON72447.1, OON72448.1, OON72449.1, OON72450.1, OON72018.1, OON71553.1
Mostly uncharacterized, incl. Sporulation, and Hemopexin-like repeats: OON81602.1, OON81750.1, OON81944.1, B1H18_06790, B1H18_09015, B1H18_14365, OON79294.1, OON78913.1, OON78059.1, OON77394.1, OON76013.1, OON76014.1, B1H18_24190, OON74358.1, OON74039.1, OON73865.1, OON72953.1, OON72446.1, OON72447.1, OON72448.1, OON72449.1, OON72450.1, OON72018.1, OON71553.1
Mostly uncharacterized, incl. Hemopexin-like repeats, and Protein of unknown function DUF2993: OON81602.1, OON81750.1, OON81944.1, B1H18_06790, B1H18_09015, OON78913.1, OON78059.1, B1H18_24190, OON74358.1, OON74039.1, OON73865.1, OON72953.1, OON72446.1, OON72447.1, OON72448.1, OON72449.1, OON72450.1, OON72018.1, OON71553.1
Mostly uncharacterized, incl. Hemopexin-like repeats, and Protein of unknown function DUF2993: OON81602.1, OON81750.1, OON81944.1, B1H18_06790, OON78913.1, B1H18_24190, OON74358.1, OON74039.1, OON73865.1, OON72953.1, OON72018.1, OON71553.1
